One subsystem of EMBL GEMs Granulicella rosea DSM 18704, a genome-scale metabolic model of Granulicella rosea DSM 18704: 3 reactions and 2 genes.
The model file names no subsystems; reactions are grouped by the subsystem or pathway that their identifiers have in BiGG, VMH, KEGG or MetaCyc, so a group may be only a fragment of its pathway.

- 5,6-dihydrouracil + H2O => H+ + N-Carbamoyl-beta-alanine in the cytosol. Dihydropyrimidinase (5,6-dihydrouracil) (EC 3.5.2.2), no gene assigned.
- 2 H+ + H2O + N-Carbamoyl-beta-alanine => Beta-Alanine + CO2 + Ammonium in the cytosol. B-ureidopropionase (EC 3.5.1.6), encoded by WP_089409298.1.
- 5,6-dihydrouracil + NADP+ <=> H+ + NADPH + Uracil in the cytosol. Dihydrouracil dehydrogenase (NADP) (EC 1.3.1.2), encoded by WP_089406493.1.

Subsystem: Pyrimidine catabolism